# fosphenytoin pharmacokinetics pathway

Organism: Mus musculus
Source: Rat Genome Database Pathway Ontology annotations
Evidence codes: ISO sequence orthology

The pathway of processing - absorption, distribution, metabolism or elimination - of fosphenytoin, a prodrug used for the treatment of epilepsy. Genetic variations can result in changes in the availability of the drug.

Genes annotated directly: ISO from SMPDB (4):
- Scn5a (sodium channel, voltage-gated, type V, alpha)
- Snta1 (syntrophin, acidic 1)
- Sntb1 (syntrophin, basic 1)
- Sntb2 (syntrophin, basic 2)

Identifier: PW:0002297
Parent terms: is a fosphenytoin drug pathway
